Solute transport > porins > outer membrane porin (OEP37)
Ceratophyllum demersum, MapMan bin assignment (PLAZA 5.0)

Identifier: 24.4.5
Parent bin: Solute transport > porins

Genes assigned to this bin (3):
- CDE09G1416
- CDE09G1042
- CDE02G4358
